# Photosynthesis > photophosphorylation > photosystem II > repair and reassembly cycle > stabilizing factor (ELIP)

Organism: Solanum lycopersicum
Source: MapMan bin assignment (MapMan store resource 539)

Genes assigned to this bin (2):
- ELIP (early light inducible protein)
- Solyc09g082700

Identifier: 1.1.1.4.3
Parent bin: Photosynthesis > photophosphorylation > photosystem II > repair and reassembly cycle
